One subsystem of EMBL GEMs Bifidobacterium lemurum DSM 28807, a genome-scale metabolic model of Bifidobacterium lemurum DSM 28807: 81 reactions and 69 genes.
The model file names no subsystems; reactions are grouped by the subsystem or pathway that their identifiers have in BiGG, VMH, KEGG or MetaCyc, so a group may be only a fragment of its pathway.

- L Arabinitol [extracellular space] ⇌ L Arabinitol [cytosol]. L arabinitol transport via passive diffusion, no gene assigned.
- Adenosine [extracellular space] + H+ [extracellular space] → Adenosine [cytosol] + H+ [cytosol]. Adenosine transport in via proton symport, no gene assigned.
- Putrescine [cytosol] + Agmatine [periplasm] ⇌ Agmatine [cytosol] + Putrescine [periplasm]. Agmatine/putrescine antiporter (periplasm), encoded by WP_072726930.1.
- ATP [cytosol] + H2O [cytosol] + L-Arabinose [extracellular space] → ADP [cytosol] + L-Arabinose [cytosol] + H+ [cytosol] + Phosphate [cytosol]. L-arabinose transport via ABC system (EC 3.6.3.17), encoded by WP_072726633.1 or (WP_072723477.1 and WP_072723546.1 and WP_072725660.1).
- L-Arabinose [extracellular space] + H+ [extracellular space] ⇌ L-Arabinose [cytosol] + H+ [cytosol]. L-arabinose transport via proton symport, encoded by WP_072723489.1 or WP_072725877.1 or WP_083570272.1.
- ATP [cytosol] + Calcium [cytosol] + H2O [cytosol] → ADP [cytosol] + H+ [cytosol] + Phosphate [cytosol] + Calcium [extracellular space]. Calcium efflux  via ABC system (EC 3.6.3, 3.6.3.8), encoded by WP_072725337.1.
- ATP [cytosol] + Cadmium [cytosol] + H2O [cytosol] → ADP [cytosol] + H+ [cytosol] + Phosphate [cytosol] + Cadmium [extracellular space]. Cadmium transport out via ABC system (EC 3.6.3.46), encoded by WP_072724282.1.
- Cadmium [cytosol] + H+ [extracellular space] + Potassium [extracellular space] → H+ [cytosol] + Potassium [cytosol] + Cadmium [extracellular space]. Cadminum transport out via antiport, encoded by WP_072725125.1.
- ATP [cytosol] + H2O [cytosol] + Cellulose (n=6 repeating units) [extracellular space] → ADP [cytosol] + H+ [cytosol] + Phosphate [cytosol] + Cellulose (n=6 repeating units) [cytosol]. Oligo-cellulose (6) transport via ABC system, no gene assigned.
- ATP [cytosol] + H2O [cytosol] + Choline [extracellular space] → ADP [cytosol] + Choline [cytosol] + H+ [cytosol] + Phosphate [cytosol]. Choline transport via ABC system, encoded by (WP_072725773.1 and WP_083570285.1) or (WP_072726747.1 and WP_072726748.1 and WP_072726749.1 and WP_072726794.1).
- Citrate [extracellular space] + H+ [extracellular space] + Mn2+ [extracellular space] → Citrate [cytosol] + H+ [cytosol] + Mn2+ [cytosol]. Citrate transport in via Mn complex, no gene assigned.
- H+ [cytosol] + 2 Chloride [extracellular space] ⇌ 2 Chloride [cytosol] + H+ [extracellular space]. Chloride transport via proton antiport (2:1) (periplasm), no gene assigned.
- Cytosine [extracellular space] + H+ [extracellular space] → Cytosine [cytosol] + H+ [cytosol]. Cytosine transport in via proton symport, encoded by WP_072724290.1.
- D-Alanine [extracellular space] + H+ [extracellular space] ⇌ D-Alanine [cytosol] + H+ [cytosol]. D-alanine transport via proton symport, encoded by WP_083570322.1.
- Dodecanoate (n-C12:0) [periplasm] + H+ [periplasm] → Dodecanoate (n-C12:0) [cytosol] + H+ [cytosol]. Dodecanoate transport via proton symport, no gene assigned.
- H+ [extracellular space] + Dextrin [extracellular space] → H+ [cytosol] + Dextrin [cytosol]. Dextrin transport in via proton symport, no gene assigned.
- Dihydroxyacetone [extracellular space] ⇌ Dihydroxyacetone [cytosol]. Dihydroxyacetone transport via facilitated diffusion, no gene assigned.
- ATP [cytosol] + H2O [cytosol] + Cys-Gly [extracellular space] → ADP [cytosol] + Cys-Gly [cytosol] + H+ [cytosol] + Phosphate [cytosol]. Dipeptide transport via ABC system  cgly, encoded by WP_072725252.1 and WP_072725253.1 and WP_072725255.1 and WP_072726895.1.
- H+ [extracellular space] + D-Serine [extracellular space] ⇌ H+ [cytosol] + D-Serine [cytosol]. D-serine transport via proton symport, encoded by WP_083570322.1.
- Ethanolamine [extracellular space] + H+ [extracellular space] → Ethanolamine [cytosol] + H+ [cytosol]. Ethanolamine transport inout via proton symport, encoded by WP_072724951.1.
- H+ [extracellular space] + Folate [extracellular space] ⇌ H+ [cytosol] + Folate [cytosol]. Folate transport via proton simport, no gene assigned.
- D-Fructose [periplasm] + H+ [periplasm] → D-Fructose [cytosol] + H+ [cytosol]. D-fructose transport in via proton symport (periplasm), encoded by WP_072726741.1.
- Fumarate [extracellular space] + H+ [extracellular space] ⇌ Fumarate [cytosol] + H+ [cytosol]. Fumarate reversible transport via symport, no gene assigned.
- D-Galactose [extracellular space] + H+ [extracellular space] → D-Galactose [cytosol] + H+ [cytosol]. D galactose transport in via proton symport, encoded by WP_072723489.1 or WP_083570272.1.
- D-Galacturonate [extracellular space] + H+ [extracellular space] ⇌ D-Galacturonate [cytosol] + H+ [cytosol]. D-galacturonate transport via proton symport, reversible, no gene assigned.
- ATP [cytosol] + H2O [cytosol] + D-Glucose [extracellular space] → ADP [cytosol] + D-Glucose [cytosol] + H+ [cytosol] + Phosphate [cytosol]. D-glucose transport via ABC system (EC 3.6.3.17), encoded by WP_072727017.1 and WP_072727161.1 and WP_083570174.1.
- H+ [extracellular space] + D Gluconate [extracellular space] → H+ [cytosol] + D Gluconate [cytosol]. D gluconate transport via proton symport, encoded by WP_072726603.1.
- ATP [cytosol] + H2O [cytosol] + L-Glutamine [extracellular space] → ADP [cytosol] + L-Glutamine [cytosol] + H+ [cytosol] + Phosphate [cytosol]. L-glutamine transport via ABC system (EC 3.6.3.21), encoded by (WP_072727019.1 and WP_072727020.1 and WP_072727021.1) or (WP_072725096.1 and WP_072726421.1 and WP_072726423.1 and WP_072726426.1) or (WP_072726860.1 and WP_072726861.1 and WP_072726862.1 and WP_072726863.1).
- ATP [cytosol] + H2O [cytosol] + L-Glutamate [extracellular space] → ADP [cytosol] + L-Glutamate [cytosol] + H+ [cytosol] + Phosphate [cytosol]. L-glutamate transport via ABC system (EC 3.6.3.21), encoded by WP_072724910.1 and WP_072725096.1.
- ATP [cytosol] + H2O [cytosol] + Beta-1,3/1,4-glucan (Barley, n=6, Glc beta1->3,4 Glc) [extracellular space] → ADP [cytosol] + H+ [cytosol] + Phosphate [cytosol] + Beta-1,3/1,4-glucan (Barley, n=6, Glc beta1->3,4 Glc) [cytosol]. Glucan transport via ATP transporter, no gene assigned.
- ATP [cytosol] + H2O [cytosol] + Beta-1,3/1,4-glucan (Barley, n=4, Glc beta1->3,4 Glc) [extracellular space] → ADP [cytosol] + H+ [cytosol] + Phosphate [cytosol] + Beta-1,3/1,4-glucan (Barley, n=4, Glc beta1->3,4 Glc) [cytosol]. Glucan transport via ATP transporter, no gene assigned.
- Glycine betaine [extracellular space] + H+ [extracellular space] ⇌ Glycine betaine [cytosol] + H+ [cytosol]. Glycine betaine transport via proton symport, reversible, no gene assigned.
- ATP [cytosol] + H2O [cytosol] + Glycerol 3-phosphate [extracellular space] → ADP [cytosol] + Glycerol 3-phosphate [cytosol] + H+ [cytosol] + Phosphate [cytosol]. Sn-Glycerol 3-phosphate transport via ABC system (EC 3.6.3.20), encoded by WP_072725305.1 and WP_072725318.1 and WP_072726962.1.
- Phosphate [cytosol] + Glycerol 3-phosphate [extracellular space] → Glycerol 3-phosphate [cytosol] + Phosphate [extracellular space]. Glycerol-3-phosphate : phosphate antiporter, encoded by WP_072725701.1.
- H+ [extracellular space] + L-Histidine [extracellular space] ⇌ H+ [cytosol] + L-Histidine [cytosol]. L histidine reversible transport via proton symport, encoded by WP_072726930.1.
- H+ [extracellular space] + L-Isoleucine [extracellular space] ⇌ H+ [cytosol] + L-Isoleucine [cytosol]. L isoleucine reversible transport via proton symport, encoded by WP_072726784.1.
- H+ [extracellular space] + Myo-Inositol [extracellular space] ⇌ H+ [cytosol] + Myo-Inositol [cytosol]. Inositol transport in via proton symport, encoded by WP_072725893.1.
- ATP [cytosol] + H2O [cytosol] + Potassium [extracellular space] → ADP [cytosol] + H+ [cytosol] + Potassium [cytosol] + Phosphate [cytosol]. Potassium ABC transporter (EC 3.6.3.12), encoded by WP_072724271.1 and WP_072724272.1 and WP_083570133.1.
- ATP [cytosol] + H2O [cytosol] + Lactose [extracellular space] → ADP [cytosol] + H+ [cytosol] + Lactose [cytosol] + Phosphate [cytosol]. Lactose transport via ABC system (import), encoded by WP_072725532.1 and WP_083570197.1 and WP_083570198.1.
- H+ [extracellular space] + L-Leucine [extracellular space] ⇌ H+ [cytosol] + L-Leucine [cytosol]. L leucine reversible transport via proton symport, encoded by WP_072726784.1.
- L-Leucine [periplasm] + Sodium [periplasm] ⇌ L-Leucine [cytosol] + Sodium [cytosol]. L-leucine transport in via sodium symport, encoded by WP_072726784.1.
- L-Lactate [cytosol] + H+ [extracellular space] → H+ [cytosol] + L-Lactate [extracellular space]. L LACt3, encoded by WP_072725445.1.
- ATP [cytosol] + H2O [cytosol] + Laminaribiose [extracellular space] → ADP [cytosol] + H+ [cytosol] + Phosphate [cytosol] + Laminaribiose [cytosol]. Laminoribiose transport via ABC-transporter, no gene assigned.
- ATP [cytosol] + H2O [cytosol] + Maltose [extracellular space] → ADP [cytosol] + H+ [cytosol] + Maltose [cytosol] + Phosphate [cytosol]. Maltose transport via ABC system (EC 3.6.3.19), encoded by WP_072727017.1 and WP_072727161.1 and WP_083570174.1.
- ATP [cytosol] + H2O [cytosol] + Maltoheptaose [extracellular space] → ADP [cytosol] + H+ [cytosol] + Maltoheptaose [cytosol] + Phosphate [cytosol]. MALTHPabc, encoded by WP_072727017.1 and WP_072727161.1 and WP_083570174.1.
- ATP [cytosol] + H2O [cytosol] + Mannotetraose [extracellular space] → ADP [cytosol] + H+ [cytosol] + Phosphate [cytosol] + Mannotetraose [cytosol]. Mannotetraose transport via ABC transporter, no gene assigned.
- ATP [cytosol] + H2O [cytosol] + L-Methionine [extracellular space] → ADP [cytosol] + H+ [cytosol] + L-Methionine [cytosol] + Phosphate [cytosol]. L-methionine transport via ABC system, encoded by (WP_072725356.1 and WP_072725595.1 and WP_072726857.1) or (WP_072726856.1 and WP_072726857.1 and WP_072726858.1).
- ATP [cytosol] + H2O [cytosol] + Magnesium [extracellular space] → ADP [cytosol] + H+ [cytosol] + Magnesium [cytosol] + Phosphate [cytosol]. Magnesium transport via ABC system (EC 3.6.3.2), encoded by WP_072724205.1.
- ATP [cytosol] + H2O [cytosol] + Mn2+ [extracellular space] → ADP [cytosol] + H+ [cytosol] + Mn2+ [cytosol] + Phosphate [cytosol]. Manganese transport via ABC system (EC 3.6.3.35), no gene assigned.
- Sodium [cytosol] + 2 H+ [extracellular space] → 2 H+ [cytosol] + Sodium [extracellular space]. Sodium proton antiporter (H:NA is 2), encoded by WP_083570296.1.
- H+ [periplasm] + Undecaprenyl diphosphate galactose-rhamnose-mannose-abequose-acetyl [cytosol] → H+ [cytosol] + Undecaprenyl diphosphate galactose-rhamnose-mannose-abequose-acetyl [periplasm]. O-antigen unit (O5) translocase, no gene assigned.
- Undecaprenyl diphosphate galactose-rhamnose-mannose-abequose-acetyl [periplasm] → Undecaprenyl diphosphate galactose-rhamnose-mannose-abequose-acetyl [extracellular space]. O-antigen unit (O5) translocase, no gene assigned.
- H+ [periplasm] + Octadecenoate (n-C18:1) [periplasm] → H+ [cytosol] + Octadecenoate (n-C18:1) [cytosol]. Octadecenoate transport via proton symport, no gene assigned.
- H+ [extracellular space] + L-Phenylalanine [extracellular space] ⇌ H+ [cytosol] + L-Phenylalanine [cytosol]. L phenylalanine reversible transport via proton symport, encoded by WP_072726930.1.
- ATP [cytosol] + H2O [cytosol] + Phosphate [extracellular space] → ADP [cytosol] + H+ [cytosol] + 2 Phosphate [cytosol]. Phosphate transport via ABC system (EC 3.6.3.27), encoded by WP_072724754.1.
- 3 Sodium [extracellular space] + Phosphate [extracellular space] → 3 Sodium [cytosol] + Phosphate [cytosol]. Phosphate transport in/out via three Na+ symporter, no gene assigned.
- ATP [cytosol] + H2O [cytosol] + L-Proline [extracellular space] → ADP [cytosol] + H+ [cytosol] + Phosphate [cytosol] + L-Proline [cytosol]. L-proline transport via ABC system, encoded by (WP_072725773.1 and WP_083570285.1) or (WP_072726747.1 and WP_072726748.1 and WP_072726749.1 and WP_072726794.1).
- ATP [cytosol] + H2O [cytosol] + D-Ribose [extracellular space] → ADP [cytosol] + H+ [cytosol] + Phosphate [cytosol] + D-Ribose [cytosol]. D-ribose transport via ABC system (EC 3.6.3.17), encoded by WP_072727017.1 and WP_072727161.1 and WP_083570174.1.
- H+ [extracellular space] + Riboflavin [extracellular space] → H+ [cytosol] + Riboflavin [cytosol]. Riboflavin transport in via proton symport, no gene assigned.
- H+ [extracellular space] + L-Serine [extracellular space] ⇌ H+ [cytosol] + L-Serine [cytosol]. L serine reversible transport via proton symport, encoded by WP_083570322.1.
- H+ [extracellular space] + Shikimate [extracellular space] ⇌ H+ [cytosol] + Shikimate [cytosol]. SKMt2, encoded by WP_072726882.1.
- ATP [cytosol] + H2O [cytosol] + Sulfate [extracellular space] → ADP [cytosol] + H+ [cytosol] + Phosphate [cytosol] + Sulfate [cytosol]. Sulfate transport via ABC system (EC 3.6.3.25), encoded by WP_083570395.1.
- ATP [cytosol] + H2O [cytosol] + Thiamin [extracellular space] → ADP [cytosol] + H+ [cytosol] + Phosphate [cytosol] + Thiamin [cytosol]. Thiamine transport via ABC system, no gene assigned.
- ATP [cytosol] + H2O [cytosol] + Trehalose [extracellular space] → ADP [cytosol] + H+ [cytosol] + Phosphate [cytosol] + Trehalose [cytosol]. Trehalose  transport via ABC system, encoded by WP_072727017.1 and WP_072727161.1 and WP_083570174.1.
- H+ [extracellular space] + L-Tryptophan [extracellular space] ⇌ H+ [cytosol] + L-Tryptophan [cytosol]. L tryptophan reversible transport via proton symport, encoded by WP_072726930.1.
- H+ [extracellular space] + L-Tyrosine [extracellular space] ⇌ H+ [cytosol] + L-Tyrosine [cytosol]. L tyrosine reversible transport via proton symport, encoded by WP_072726930.1.
- H+ [extracellular space] + Uracil [extracellular space] → H+ [cytosol] + Uracil [cytosol]. Uracil transport in via proton symport, encoded by WP_072726746.1.
- H+ [extracellular space] + L-Valine [extracellular space] ⇌ H+ [cytosol] + L-Valine [cytosol]. L valine reversible transport via proton symport, encoded by WP_072726784.1.
- H+ [extracellular space] + Xanthine [extracellular space] → H+ [cytosol] + Xanthine [cytosol]. Xanthine transport in via proton symport, encoded by WP_072726710.1.
- ATP [cytosol] + H2O [cytosol] + Xylotriose [extracellular space] → ADP [cytosol] + H+ [cytosol] + Phosphate [cytosol] + Xylotriose [cytosol]. Xylotriose ABC transport, no gene assigned.
- ATP [cytosol] + H2O [cytosol] + D-Xylose [extracellular space] → ADP [cytosol] + H+ [cytosol] + Phosphate [cytosol] + D-Xylose [cytosol]. D-xylose transport via ABC system, encoded by WP_072727017.1 and WP_072727161.1 and WP_083570174.1.
- ATP [cytosol] + H2O [cytosol] + Xylan (4 backbone units, 1 glcur side chain) [extracellular space] → ADP [cytosol] + H+ [cytosol] + Phosphate [cytosol] + Xylan (4 backbone units, 1 glcur side chain) [cytosol]. Oligo-xylan ABC transport, no gene assigned.
- ATP [cytosol] + H2O [cytosol] + Xylobiose [extracellular space] → ADP [cytosol] + H+ [cytosol] + Phosphate [cytosol] + Xylobiose [cytosol]. Xylobiose ABC transport, no gene assigned.
- H+ [extracellular space] + D-Xylose [extracellular space] → H+ [cytosol] + D-Xylose [cytosol]. D-xylose transport in via proton symport, encoded by WP_072723489.1 or WP_083570164.1.
- Citrate [extracellular space] + H+ [extracellular space] + Zinc [extracellular space] → Citrate [cytosol] + H+ [cytosol] + Zinc [cytosol]. Citrate transport in via Zn complex, no gene assigned.
- Zinc [cytosol] + H+ [extracellular space] + Potassium [extracellular space] → H+ [cytosol] + Potassium [cytosol] + Zinc [extracellular space]. Zinc transport out via antiport, encoded by WP_072725125.1.
- ATP [cytosol] + H2O [cytosol] + Zinc [extracellular space] → ADP [cytosol] + H+ [cytosol] + Phosphate [cytosol] + Zinc [cytosol]. Zinc transport via ABC system (EC 3.6.3.5), no gene assigned.
- ATP [cytosol] + H2O [cytosol] + Cu2+ [extracellular space] → ADP [cytosol] + Cu2+ [cytosol] + H+ [cytosol] + Phosphate [cytosol]. Copper transport via ABC system (EC 3.6.3.4), encoded by WP_072724282.1.
- ATP [cytosol] + Cu2+ [cytosol] + H2O [cytosol] → ADP [cytosol] + H+ [cytosol] + Phosphate [cytosol] + Cu2+ [extracellular space]. Copper export via ATPase (EC 3.6.3.4), encoded by WP_072724282.1 or WP_083570158.1.
- Formate [extracellular space] + H+ [extracellular space] → Formate [cytosol] + H+ [cytosol]. Formate transport in via proton symport, encoded by WP_072723961.1.
- Formate [cytosol] → Formate [extracellular space]. Formate transport via diffusion, encoded by WP_072723961.1.

Subsystem: Transport